Pathway: Nitrogen metabolism - Acutalibacter muris
KEGG pathway amur00910
Organism: Acutalibacter muris (Prokaryotes > Bacteria > Clostridia > Acutalibacter)
The steps and any description are KEGG's general ones. This genome's genes are matched to them by orthology.
Class: Metabolism > Energy metabolism

The biological process of the nitrogen cycle is a complex interplay among different microorganisms catalyzing different reactions, where nitrogen is found in various oxidation states ranging from +5 in nitrate to -3 in ammonia. The core nitrogen cycle involves four reduction pathways and two oxidation pathways. Nitrogen fixation is the process of reducing atmospheric molecular nitrogen to ammonia, a biologically useful reduced form incorporated into amino acids and other vital compounds. The ability of fixing atmospheric nitrogen by the nitrogenase enzyme complex is present in restricted prokaryotes (diazotrophs). The other reduction pathways are assimilatory nitrate reduction and dissimilatory nitrate reduction both for conversion to ammonia, and denitrification. Denitrification is a respiration in which nitrate or nitrite is reduced as a terminal electron acceptor under low oxygen or anoxic conditions, producing gaseous nitrogen compounds (N2, NO and N2O) to the atmosphere. The two oxidation pathways are nitrification and anaerobic ammonium oxidation (anammox). Nitrification is the oxidation of ammonia (NH3) with oxygen into nitrite followed by the oxidation of nitrite into nitrate. The first step is performed by ammonia-oxidizing microorganisms (e.g., Nitrosomonas and Nitrosococcus) and the second step by nitrite-oxidizing microorganisms (e.g., Nitrobacter). Anammox is a biochemical process of oxidizing ammonium (NH4+) into dinitrogen gas (N2) using nitrite as an electron acceptor. It occurs in the anammoxosome, a membrane bound compartment inside the cytoplasm, of anammox bacteria (e.g., Planctomycetes).

## Reactions
* Ammonia => L-Glutamine. ATP + L-Glutamate + Ammonia <=> ADP + Orthophosphate + L-Glutamine (R00253, EC 6.3.1.2). Catalysed by glutamine synthetase: ADH66_13120, ADH66_13140, ADH66_13255.
* L-Glutamate <=> Ammonia. L-Glutamate + NADP+ + H2O <=> 2-Oxoglutarate + Ammonia + NADPH + H+ (R00248, EC 1.4.1.13, 1.4.1.4). Catalysed by glutamate dehydrogenase (NADP+): ADH66_14030; glutamate synthase (NADPH) small chain: ADH66_02330.
* L-Glutamine => L-Glutamate. 2 L-Glutamate + NADP+ <=> L-Glutamine + 2-Oxoglutarate + NADPH + H+ (R00114, EC 1.4.1.13). Catalysed by glutamate synthase (NADPH) small chain: ADH66_02330.
